FAD biosynthesis in [Clostridium] scindens ATCC 35704

Class: Cofactor biosynthesis. Proteins placed by automatic annotation (unreviewed entries).

Sub-pathway: FAD from FMN
Step 1 of 1: FAD synthase (EC 2.7.7.2); riboflavin kinase (EC 2.7.1.26). Genes: ribF_2 (HDCHBGLK_03126, B0NAE1), ribF_1 (HDCHBGLK_02269, B0NED3)
  FMN + ATP + H(+) = FAD + diphosphate [RHEA:17237]
  riboflavin + ATP = FMN + ADP + H(+) [RHEA:14357]
